N-acetylneuraminate degradation in Mycolicibacterium confluentis

Class: Amino-sugar metabolism. Proteins placed by automatic annotation (unreviewed entries).

Sub-pathway: D-fructose 6-phosphate from N-acetylneuraminate
Step 5 of 5: glucosamine-6-phosphate deaminase (EC 3.5.99.6). Genes: nagB (MCNF_04460, A0A7I7XRH6)
  alpha-D-glucosamine 6-phosphate + H2O = beta-D-fructose 6-phosphate + NH4(+) [RHEA:12172]
